L-phenylalanine biosynthesis in Streptomyces globosus

Class: Amino-acid biosynthesis. Proteins placed by automatic annotation (unreviewed entries).

Sub-pathway: phenylpyruvate from prephenate
Step 1 of 1: prephenate dehydratase (EC 4.2.1.51). Genes: C0216_30115 (A0A344U885)
  prephenate + H(+) = 3-phenylpyruvate + CO2 + H2O [RHEA:21648]
